Tetrahydrofolate biosynthesis in Acinetobacter defluvii

Class: Cofactor biosynthesis. Proteins placed by automatic annotation (unreviewed entries).

Sub-pathway: 2-amino-4-hydroxy-6-hydroxymethyl-7,8-dihydropteridine diphosphate from 7,8-dihydroneopterin triphosphate
Step 3 of 4: dihydroneopterin aldolase (EC 4.1.2.25). Genes: folB (DJ533_07925, A0A2S2FCH4)
  7,8-dihydroneopterin = 6-hydroxymethyl-7,8-dihydropterin + glycolaldehyde [RHEA:10540]

Sub-pathway: 7,8-dihydrofolate from 2-amino-4-hydroxy-6-hydroxymethyl-7,8-dihydropteridine diphosphate and 4-aminobenzoate
Step 1 of 2: dihydropteroate synthase (EC 2.5.1.15). Genes: sul2 (DJ533_00920, A0A2S2F8H1), sul1 (DJ533_01165, A0A2S2F8M4), folP (DJ533_14175, A0A2S2FH14)
  (7,8-dihydropterin-6-yl)methyl diphosphate + 4-aminobenzoate = 7,8-dihydropteroate + diphosphate [RHEA:19949]
Step 2 of 2: tetrahydrofolate synthase (EC 6.3.2.17); dihydrofolate synthase (EC 6.3.2.12). Genes: folC (DJ533_05840, A0A2S2FB66)
  (6S)-5,6,7,8-tetrahydrofolyl-(gamma-L-Glu)(n) + L-glutamate + ATP = (6S)-5,6,7,8-tetrahydrofolyl-(gamma-L-Glu)(n+1) + ADP + phosphate + H(+) [RHEA:10580]
  7,8-dihydropteroate + L-glutamate + ATP = 7,8-dihydrofolate + ADP + phosphate + H(+) [RHEA:23584]
  (6R)-5,10-methylenetetrahydrofolyl-(gamma-L-Glu)(n) + L-glutamate + ATP = (6R)-5,10-methylenetetrahydrofolyl-(gamma-L-Glu)(n+1) + ADP + phosphate + H(+) [RHEA:51912]
  10-formyltetrahydrofolyl-(gamma-L-Glu)(n) + L-glutamate + ATP = 10-formyltetrahydrofolyl-(gamma-L-Glu)(n+1) + ADP + phosphate + H(+) [RHEA:51904]

Sub-pathway: 5,6,7,8-tetrahydrofolate from 7,8-dihydrofolate
Step 1 of 1: dihydrofolate reductase (EC 1.5.1.3). Genes: DJ533_01095 (A0A2S2F8L2), DJ533_16530 (A0A2S2FGM3)
  (6S)-5,6,7,8-tetrahydrofolate + NADP(+) = 7,8-dihydrofolate + NADPH + H(+) [RHEA:15009]

Not placed at a step:
Other members. Genes: DJ533_07930 (A0A2S2FBY5), folK (DJ533_15765, A0A2S2FG09)
